# Xylene degradation - Rhodomicrobium lacus
KEGG pathway rlac00622
Organism: Rhodomicrobium lacus (Prokaryotes > Bacteria > Alphaproteobacteria > Rhodomicrobium)
Projected from a reference pathway through KEGG orthologs, so not all of it need apply to this organism.
Only part of this genome's gene assignments is listed here.
Class: Metabolism > Xenobiotics biodegradation and metabolism

[Reactions]
2-Hydroxy-5-methyl-cis,cis-muconate <=> 2-Oxo-5-methyl-cis-muconate (R05389, EC 5.3.2.6). Catalysed by 4-oxalocrotonate tautomerase: QMO75_03985, QMO75_06975.
